A KEGG organism pathway
Organism: Deinococcus taeanensis (Prokaryotes > Bacteria > Deinococcota > Deinococcus)
Derived from the reference map by orthology, which does not show that the pathway is active here.

Reactions:
  Chorismate <=> Isochorismate (R01717, EC 5.4.4.2). Catalysed by isochorismate synthase: LAJ19_18150.
  Isochorismate => (2S,3S)-2,3-Dihydro-2,3-dihydroxybenzoate. Isochorismate + H2O <=> (2S,3S)-2,3-Dihydro-2,3-dihydroxybenzoate + Pyruvate (R03037, EC 3.3.2.1). Catalysed by bifunctional isochorismate lyase / aryl carrier protein: LAJ19_18140.
  (2S,3S)-2,3-Dihydro-2,3-dihydroxybenzoate => 2,3-Dihydroxybenzoate. (2S,3S)-2,3-Dihydro-2,3-dihydroxybenzoate + NAD+ <=> 2,3-Dihydroxybenzoate + NADH + H+ (R01505, EC 1.3.1.28). Catalysed by 2,3-dihydro-2,3-dihydroxybenzoate dehydrogenase: LAJ19_18130.
  2,3-Dihydroxybenzoate => Enterochelin. 6 ATP + 3 2,3-Dihydroxybenzoate + 3 L-Serine <=> Enterochelin + 6 AMP + 6 Diphosphate (R07644, EC 6.3.2.14). Catalysed by bifunctional isochorismate lyase / aryl carrier protein: LAJ19_18140; 2,3-dihydroxybenzoate---[aryl-carrier protein] ligase: LAJ19_18145.

The pathway described above: Biosynthesis of siderophore group nonribosomal peptides - Deinococcus taeanensis
KEGG pathway dtae01053
Class: Metabolism > Metabolism of terpenoids and polyketides
